One subsystem of EMBL GEMs Lysinimicrobium flavum NBRC 109391, a genome-scale metabolic model of Lysinimicrobium flavum NBRC 109391: 3 reactions and 2 genes.
The model file names no subsystems; reactions are grouped by the subsystem or pathway that their identifiers have in BiGG, VMH, KEGG or MetaCyc, so a group may be only a fragment of its pathway.

1. HSDx, EC 1.1.1.3
   L-Homoserine + NAD+ <-> L-Aspartate 4-semialdehyde + H+ + NADH  (cytosol)
   Genes: WP_062291853.1

2. L-allo-Threonine Aldolase, EC 4.1.2.5
   L-Allo-threonine -> Acetaldehyde + Glycine  (cytosol)
   Genes: WP_082110065.1

3. Threonine aldolase, EC 4.1.2.5
   L-Threonine -> Acetaldehyde + Glycine  (cytosol)
   Genes: WP_082110065.1

Genes: WP_062291853.1, WP_082110065.1

Subsystem: Glycine, serine, alanine, and threonine metabolism